Methane metabolism - Nonomuraea phyllanthi
KEGG pathway now00680
Organism: Nonomuraea phyllanthi (Prokaryotes > Bacteria > Actinomycetota > Nonomuraea)
Projected from a reference pathway through KEGG orthologs, so not all of it need apply to this organism.
Class: Metabolism > Energy metabolism

Formaldehyde assimilation, ribulose monophosphate pathway (module M00345, complete in this genome)
(1) D-Ribulose 5-phosphate + Formaldehyde <=> D-arabino-Hex-3-ulose 6-phosphate (R05338, EC 4.1.2.43). Catalysed by 3-hexulose-6-phosphate synthase: GBF35_26640.
(2) D-arabino-Hex-3-ulose 6-phosphate <=> D-Fructose 6-phosphate (R05339, EC 5.3.1.27). Catalysed by 6-phospho-3-hexuloisomerase: GBF35_26635.
(3) D-Fructose 6-phosphate => D-Fructose 1,6-bisphosphate. ATP + D-Fructose 6-phosphate <=> ADP + D-Fructose 1,6-bisphosphate (R00756, EC 2.7.1.11). Catalysed by ATP-dependent phosphofructokinase / diphosphate-dependent phosphofructokinase: GBF35_17845.
(4) D-Fructose 1,6-bisphosphate <=> D-Glyceraldehyde 3-phosphate. D-Fructose 1,6-bisphosphate <=> Glycerone phosphate + D-Glyceraldehyde 3-phosphate (R01068, EC 4.1.2.13). Catalysed by fructose-bisphosphate aldolase, class II: fbaA (GBF35_01520), GBF35_05075.

Serine biosynthesis, glycerate-3P => serine (module M00020, complete in this genome)
(1) 3-Phospho-D-glycerate => 3-Phosphonooxypyruvate. 3-Phospho-D-glycerate + NAD+ <=> 3-Phosphonooxypyruvate + NADH + H+ (R01513, EC 1.1.1.95). Catalysed by D-3-phosphoglycerate dehydrogenase / 2-oxoglutarate reductase: GBF35_24780, GBF35_42245, GBF35_42750.
(2) 3-Phosphonooxypyruvate => O-Phospho-L-serine. O-Phospho-L-serine + 2-Oxoglutarate <=> 3-Phosphonooxypyruvate + L-Glutamate (R04173, EC 2.6.1.52). Catalysed by phosphoserine aminotransferase: GBF35_04485.
(3) O-Phospho-L-serine => L-Serine. O-Phospho-L-serine + H2O <=> L-Serine + Orthophosphate (R00582, EC 3.1.3.3). Catalysed by phosphoserine phosphatase: serB (GBF35_02100).

F420 biosynthesis, archaea (module M00378, partly present)
(1) 5-Amino-6-(1-D-ribitylamino)uracil => 5-Amino-5-(4-hydroxybenzyl)-6-(D-ribitylimino)-5,6-dihydrouracil. 5-Amino-6-(1-D-ribitylamino)uracil + L-Tyrosine + S-Adenosyl-L-methionine <=> 5-Amino-5-(4-hydroxybenzyl)-6-(D-ribitylimino)-5,6-dihydrouracil + Iminoglycine + L-Methionine + 5'-Deoxyadenosine (R12161, EC 2.5.1.147). Catalysed by FO synthase: GBF35_06580.
(2) 5-Amino-5-(4-hydroxybenzyl)-6-(D-ribitylimino)-5,6-dihydrouracil => 7,8-Didemethyl-8-hydroxy-5-deazariboflavin. 5-Amino-5-(4-hydroxybenzyl)-6-(D-ribitylimino)-5,6-dihydrouracil + S-Adenosyl-L-methionine <=> 7,8-Didemethyl-8-hydroxy-5-deazariboflavin + Ammonia + L-Methionine + 5'-Deoxyadenosine (R12162, EC 4.3.1.32). Catalysed by FO synthase: GBF35_06580.
(3) New starting compound: (2S)-2-Phospholactate => (2S)-Lactyl-2-diphospho-5'-guanosine. (2S)-2-Phospholactate + GTP <=> (2S)-Lactyl-2-diphospho-5'-guanosine + Diphosphate (R09397, EC 2.7.7.68). Catalysed by 2-phospho-L-lactate/phosphoenolpyruvate guanylyltransferase: cofC (GBF35_42515).
(4) (2S)-Lactyl-2-diphospho-5'-guanosine + 7,8-Didemethyl-8-hydroxy-5-deazariboflavin => Coenzyme F420-0. 7,8-Didemethyl-8-hydroxy-5-deazariboflavin + (2S)-Lactyl-2-diphospho-5'-guanosine <=> Coenzyme F420-0 + GMP (R09398, EC 2.7.8.28). Catalysed by LPPG:FO 2-phospho-L-lactate transferase: GBF35_06600.
(5) Coenzyme F420-0 => Coenzyme F420-1. Coenzyme F420-0 + GTP + L-Glutamate <=> Coenzyme F420-1 + GDP + Orthophosphate (R09399, EC 6.3.2.31). Catalysed by dehydro coenzyme F420 reductase / coenzyme F420-0:L-glutamate ligase / coenzyme F420-1:gamma-L-glutamate ligase: GBF35_06595.
(6) Coenzyme F420-1 => Coenzyme F420. Coenzyme F420-1 + GTP + L-Glutamate <=> Coenzyme F420 + GDP + Orthophosphate (R09400, EC 6.3.2.34). Catalysed by dehydro coenzyme F420 reductase / coenzyme F420-0:L-glutamate ligase / coenzyme F420-1:gamma-L-glutamate ligase: GBF35_06595.

Formaldehyde assimilation, serine pathway (module M00346, partly present)
(1) Glycine => L-Serine. 5,10-Methylenetetrahydrofolate + Glycine + H2O <=> Tetrahydrofolate + L-Serine (R00945, EC 2.1.2.1). Catalysed by glycine hydroxymethyltransferase: GBF35_08605, GBF35_36635.
(2) L-Serine => Hydroxypyruvate. L-Serine + Glyoxylate <=> Hydroxypyruvate + Glycine (R00588, EC 2.6.1.45). Catalysed by alanine-glyoxylate transaminase / serine-glyoxylate transaminase / serine-pyruvate transaminase: GBF35_20670.
(3) Hydroxypyruvate => D-Glycerate. Reaction R01388. No gene is listed for this step.
(4) D-Glycerate => 2-Phospho-D-glycerate. Reaction R08572. No gene is listed for this step.
(5) 2-Phospho-D-glycerate <=> Phosphoenolpyruvate. 2-Phospho-D-glycerate <=> Phosphoenolpyruvate + H2O (R00658, EC 4.2.1.11). Catalysed by enolase 1/2/3: GBF35_45125, GBF35_48850.
(6) Phosphoenolpyruvate => Oxaloacetate. Orthophosphate + Oxaloacetate <=> H2O + Phosphoenolpyruvate + CO2 (R00345, EC 4.1.1.31). Catalysed by phosphoenolpyruvate carboxylase: GBF35_06300.
(7) Oxaloacetate => (S)-Malate. (S)-Malate + NAD+ <=> Oxaloacetate + NADH + H+ (R00342, EC 1.1.1.37). Catalysed by malate dehydrogenase: GBF35_05660.
(8) (S)-Malate => L-Malyl-CoA. Reaction R01256. No gene is listed for this step.
(9) L-Malyl-CoA => Glyoxylate. Reaction R00473. No gene is listed for this step.
(10) Glyoxylate => Glycine. Reaction R00588 (GBF35_20670), as in step 2 of module M00346.

Further reactions
- Acetate <=> Acetyl phosphate. ATP + Acetate <=> ADP + Acetyl phosphate (R00315, EC 2.7.2.1). Catalysed by acetate kinase: GBF35_20555, GBF35_22395.
- Acetyl phosphate <=> Acetyl-CoA. Acetyl-CoA + Orthophosphate <=> CoA + Acetyl phosphate (R00230, EC 2.3.1.8). Catalysed by phosphate acetyltransferase: GBF35_22400.
- Acetate <=> Acetyl-CoA. ATP + Acetate + CoA <=> AMP + Diphosphate + Acetyl-CoA (R00235, EC 6.2.1.1). Catalysed by acetyl-CoA synthetase: acs (GBF35_02025), GBF35_10075.
- (2R)-3-Sulfolactate => 3-Sulfopyruvate. (2R)-3-Sulfolactate + NAD+ <=> 3-Sulfopyruvate + NADH + H+ (R07136, EC 1.1.1.37). Catalysed by malate dehydrogenase: GBF35_05660.
- D-Fructose 1,6-bisphosphate => D-Fructose 6-phosphate. D-Fructose 1,6-bisphosphate + H2O <=> D-Fructose 6-phosphate + Orthophosphate (R00762, EC 3.1.3.11). Catalysed by fructose-1,6-bisphosphatase II: glpX (GBF35_44710).
- L-Serine => 5,10-Methylenetetrahydromethanopterin. L-Serine + 5,6,7,8-Tetrahydromethanopterin <=> 5,10-Methylenetetrahydromethanopterin + Glycine + H2O (R09099, EC 2.1.2.1). Catalysed by glycine hydroxymethyltransferase: GBF35_08605, GBF35_36635.
- 2-Phospho-D-glycerate <=> 3-Phospho-D-glycerate (R01518, EC 5.4.2.11). Catalysed by 2,3-bisphosphoglycerate-dependent phosphoglycerate mutase: GBF35_04145; 2,3-bisphosphoglycerate-dependent phosphoglycerate mutase: GBF35_28255.
- Phosphoenolpyruvate => Enolpyruvoyl-2-diphospho-5'-guanosine. Phosphoenolpyruvate + GTP <=> Enolpyruvoyl-2-diphospho-5'-guanosine + Diphosphate (R12646, EC 2.7.7.105). Catalysed by 2-phospho-L-lactate/phosphoenolpyruvate guanylyltransferase: cofC.
- Enolpyruvoyl-2-diphospho-5'-guanosine + 7,8-Didemethyl-8-hydroxy-5-deazariboflavin => Dehydro coenzyme F420-0. Enolpyruvoyl-2-diphospho-5'-guanosine + 7,8-Didemethyl-8-hydroxy-5-deazariboflavin <=> GMP + Dehydro coenzyme F420-0 (R12648, EC 2.7.8.28). Catalysed by LPPG:FO 2-phospho-L-lactate transferase: GBF35_06600.
- Dehydro coenzyme F420-0 => Coenzyme F420-0. Coenzyme F420-0 + FMN <=> Dehydro coenzyme F420-0 + Reduced FMN (R12720, EC 1.3.8.17). Catalysed by dehydro coenzyme F420 reductase / coenzyme F420-0:L-glutamate ligase / coenzyme F420-1:gamma-L-glutamate ligase: GBF35_06595.
- Formate => CO2. Formate + NAD+ <=> H+ + CO2 + NADH (R00519, EC 1.17.1.9). Catalysed by formate dehydrogenase major subunit: GBF35_16055, GBF35_29430, GBF35_33390; formate dehydrogenase iron-sulfur subunit: GBF35_33395.
- Pyruvate => Phosphoenolpyruvate. ATP + Pyruvate + H2O <=> AMP + Phosphoenolpyruvate + Orthophosphate (R00199, EC 2.7.9.2). Catalysed by pyruvate, water dikinase: GBF35_25460.
- Formaldehyde => Formate. Formaldehyde + NAD+ + H2O <=> Formate + NADH + H+ (R00604, EC 1.2.1.46). Catalysed by glutathione-independent formaldehyde dehydrogenase: GBF35_24005, fdhA (GBF35_24990).
- S-(Hydroxymethyl)glutathione => S-Formylglutathione. S-(Hydroxymethyl)glutathione + NAD+ <=> S-Formylglutathione + NADH + H+ (R06983, EC 1.1.1.284). Catalysed by S-(hydroxymethyl)glutathione dehydrogenase / alcohol dehydrogenase: GBF35_43370.

Modules complete in this genome
- Serine biosynthesis, glycerate-3P => serine (M00020)
- Formaldehyde assimilation, ribulose monophosphate pathway (M00345)
